Organism: Brassica napus
Source: MapMan bin assignment (PLAZA 5.0)

Genes assigned to this bin (2):
- A06p03460
- C06p04750

MapMan bin: DNA damage response > DNA repair polymerase activities > DNA polymerase kappa (POLK)
Identifier: 14.2.3
Parent bin: DNA damage response > DNA repair polymerase activities
